Ruegeria pomeroyi DSS-3: enzymatic reactions outside pathways, EC 6.3

Source: RPOM246200Cyc

Reactions:
- a cytidine34 in tRNAIle2 + L-lysine + ATP => a lysidine34 in tRNAIle2 + AMP + diphosphate + 2 H+ (EC 6.3.4.19; RXN-1961)
   enzyme: tRNA(Ile)-lysidine synthetase, encoded by SPO_RS15740
- nicotinate + 5-phospho-α-D-ribose 1-diphosphate + ATP + H2O => β-nicotinate D-ribonucleotide + diphosphate + ADP + phosphate (EC 6.3.4.21; NICOTINATEPRIBOSYLTRANS-RXN)
   enzyme: nicotinate phosphoribosyltransferase, encoded by SPO_RS00480
- adenosyl-cob(III)yrinate a,c-diamide + 4 L-glutamine + 4 ATP + 4 H2O => 4 H+ + 4 L-glutamate + adenosylcobyrate + 4 ADP + 4 phosphate (EC 6.3.5.10; R345-RXN)
   enzyme: cobyric acid synthase CobQ, encoded by SPO_RS06325
- UDP-N-acetyl-α-D-muramoyl-L-alanyl-γ-D-glutamyl-L-lysine + D-alanyl-D-alanine + ATP => H+ + UDP-N-acetyl-α-D-muramoyl-L-alanyl-γ-D-glutamyl-L-lysyl-D-alanyl-D-alanine + phosphate + ADP (EC 6.3.2.10; 6.3.2.10-RXN)
   enzyme: UDP-N-acetylmuramoyl-tripeptide--D-alanyl-D- alanine ligase, encoded by SPO_RS05995
- biotin + ATP + H+ => biotinyl-5'-adenylate + diphosphate (EC 6.3.4.15; RXN0-7192)
   enzyme: biotin--[acetyl-CoA-carboxylase] ligase, encoded by SPO_RS14030
- O-ureido-L-homoserine + L-aspartate + ATP => H+ + canavaninosuccinate + AMP + diphosphate (EC 6.3.4.5; RXN-10)
   enzyme: argininosuccinate synthase, encoded by SPO_RS00090
- (R)-4-phosphopantoate + β-alanine + ATP => (R)-4'-phosphopantothenate + AMP + diphosphate + H+ (EC 6.3.2.36; RXN-11781)
   enzyme: phosphopantothenate synthase, encoded by SPO_RS02065
- a (6S)-5-formyltetrahydrofolate + L-glutamate + ATP => a (6S)-5-formyltetrahydrofolate + ADP + phosphate (EC 6.3.2.17; RXN-6341)
   enzyme: bifunctional folylpolyglutamate synthase/dihydrofolate synthase, encoded by SPO_RS19375
- cobyrinate + 2 L-glutamine + 2 ATP + 2 H2O => cob(II)yrinate a,c-diamide + 2 L-glutamate + 2 ADP + 2 phosphate + 2 H+ (EC 6.3.5.11; RXN-8769)
   enzyme: cobyrinic acid a,c-diamide synthase, encoded by SPO_RS02325, SPO_RS14580
